tRNA modification in Mycolicibacterium smegmatis MC2 155

Genome GCF_000015005.1 (Actinomycetota); 28 of 67 orthologous groups present.

- DusA, tRNA-dihydrouridine synthase (COG0042; EC 1.3.1.91): MSMEG_RS27830 (WP_029104395.1, 377 aa)
  (1) 5,6-dihydrouridine(20) in tRNA + NADP(+) = uridine(20) in tRNA + NADPH + H(+). (2) 5,6-dihydrouridine(20) in tRNA + NAD(+) = uridine(20) in tRNA + NADH + H(+)
- MiaA, tRNA A37 N6-isopentenylltransferase MiaA (COG0324; EC 2.5.1.75): MSMEG_RS13255 (WP_003894118.1, 302 aa)
  adenosine(37) in tRNA + dimethylallyl diphosphate = N(6)-dimethylallyladenosine(37) in tRNA + diphosphate
- MiaB, tRNA A37 methylthiotransferase MiaB (COG0621; EC 2.8.4.3): MSMEG_RS13230 (WP_011728547.1, 512 aa)
  N(6)-dimethylallyladenosine(37) in tRNA + (sulfur carrier)-SH + AH2 + 2 S-adenosyl-L-methionine = 2-methylsulfanyl-N(6)-dimethylallyladenosine(37) in tRNA + (sulfur carrier)-H + 5'-deoxyadenosine + L-methionine + A + S-adenosyl-L-homocysteine + 2 H(+)
- MiaE, tRNA isopentenyl-2-thiomethyl-A37 hydroxylase MiaE (COG4445): MSMEG_RS09380 (WP_011728021.1, 232 aa)
- TsaB, tRNA A37 threonylcarbamoyladenosine modification protein TsaB (COG1214): MSMEG_RS07715 (WP_011727750.1, 214 aa)
- TsaC, tRNA A37 threonylcarbamoyladenosine synthetase subunit TsaC/SUA5/YrdC (COG0009; EC 2.7.7.87): MSMEG_RS23850 (WP_011730205.1, 221 aa)
  L-threonine + hydrogencarbonate + ATP = L-threonylcarbamoyladenylate + diphosphate + H2O
- TsaD, tRNA A37 threonylcarbamoyltransferase TsaD (COG0533; EC 2.3.1.234): MSMEG_RS07725 (WP_011727752.1, 340 aa)
  L-threonylcarbamoyladenylate + adenosine(37) in tRNA = N(6)-L-threonylcarbamoyladenosine(37) in tRNA + AMP + H(+)
- TsaE, tRNA A37 threonylcarbamoyladenosine biosynthesis protein TsaE (COG0802): MSMEG_RS07710 (WP_011727749.1, 155 aa)
- TrmB, tRNA G46 N7-methylase TrmB (COG0220; EC 2.1.1.33): MSMEG_RS01240 (WP_029104289.1, 269 aa)
  guanosine(46) in tRNA + S-adenosyl-L-methionine = N(7)-methylguanosine(46) in tRNA + S-adenosyl-L-homocysteine
- TrmD, tRNA G37 N-methylase TrmD (COG0336; EC 2.1.1.228): MSMEG_RS11820 (WP_003893804.1, 225 aa)
  guanosine(37) in tRNA + S-adenosyl-L-methionine = N(1)-methylguanosine(37) in tRNA + S-adenosyl-L-homocysteine + H(+)
- MnmA, tRNA U34 2-thiouridine synthase MnmA/TrmU, contains the PP-loop ATPase domain (COG0482; EC 2.8.1.13): MSMEG_RS11420 (WP_003893725.1, 356 aa)
  S-sulfanyl-L-cysteinyl-[protein] + uridine(34) in tRNA + AH2 + ATP = 2-thiouridine(34) in tRNA + L-cysteinyl-[protein] + A + AMP + diphosphate + H(+)
- PcnB, tRNA nucleotidyltransferase/poly(A) polymerase (COG0617; EC 2.7.7.72): MSMEG_RS33370 (WP_011731631.1, 480 aa)
  a tRNA precursor + 2 CTP + ATP = a tRNA with a 3' CCA end + 3 diphosphate
- QueG, Epoxyqueuosine reductase QueG (queuosine biosynthesis) (COG1600; EC 1.17.99.6): MSMEG_RS26175 (WP_011730531.1, 345 aa)
  epoxyqueuosine(34) in tRNA + AH2 = queuosine(34) in tRNA + A + H2O
- Gcd14, tRNA A58 N-methylase Trm61 (COG2519; EC 2.1.1.220): MSMEG_RS18940 (WP_003895359.1, 282 aa)
  adenosine(58) in tRNA + S-adenosyl-L-methionine = N(1)-methyladenosine(58) in tRNA + S-adenosyl-L-homocysteine + H(+)
- SpoU, tRNA G18 (ribose-2'-O)-methylase SpoU (COG0566; EC 2.1.1.34): MSMEG_RS03600 (WP_003892159.1, 214 aa), MSMEG_RS18375 (WP_011729329.1, 252 aa), MSMEG_RS27410 (WP_011730712.1, 277 aa), MSMEG_RS29290 (WP_011731016.1, 314 aa)
  guanosine(18) in tRNA + S-adenosyl-L-methionine = 2'-O-methylguanosine(18) in tRNA + S-adenosyl-L-homocysteine + H(+)
- TadA, tRNA(Arg) A34 adenosine deaminase TadA (COG0590; EC 3.5.4.33): MSMEG_RS17365 (WP_011729171.1, 159 aa), MSMEG_RS22610 (WP_175048393.1, 141 aa), MSMEG_RS30525 (WP_003897745.1, 149 aa)
  adenosine(34) in tRNA + H2O + H(+) = inosine(34) in tRNA + NH4(+)
- RluF, tRNA(Tyr)-35 pseudouridylate synthase RluF (COG1187): MSMEG_RS18125 (WP_003895185.1, 247 aa)
- Tgt, Queuine/archaeosine tRNA-ribosyltransferase (COG0343; EC 2.4.2.29): MSMEG_RS30455 (WP_003897733.1, 414 aa)
  7-aminomethyl-7-carbaguanine + guanosine(34) in tRNA = 7-aminomethyl-7-carbaguanosine(34) in tRNA + guanine
- TilS, tRNA(Ile)-lysidine synthase TilS/MesJ or tRNA-C32 2-thiocytidine synthase TtcA (COG0037; EC 6.3.4.19;EC 2.8.1.-): MSMEG_RS29480 (WP_011731045.1, 322 aa)
  cytidine(34) in tRNA(Ile2) + L-lysine + ATP = lysidine(34) in tRNA(Ile2) + AMP + diphosphate + H(+)
- Trm4, tRNA-C34 or C48 C5-methylase Trm4/Trm9 (COG0144; EC:2.1.1.229;EC 2.1.1.-): MSMEG_RS14885 (WP_011728793.1, 464 aa)
  5-(carboxymethyl)uridine(34) in tRNA + S-adenosyl-L-methionine = 5-(2-methoxy-2-oxoethyl)uridine(34) in tRNA + S-adenosyl-L-homocysteine
- TrmA, tRNA/tmRNA/rRNA uracil-C5-methylase, TrmA/RlmC/RlmD family (COG2265; EC 2.1.1.35;EC 2.1.1.189;EC 2.1.1.190): MSMEG_RS13435 (WP_011728572.1, 397 aa)
  uridine(54) in tRNA + S-adenosyl-L-methionine = 5-methyluridine(54) in tRNA + S-adenosyl-L-homocysteine + H(+); uridine(747) in 23S rRNA + S-adenosyl-L-methionine = 5-methyluridine(747) in 23S rRNA + S-adenosyl-L-homocysteine + H(+); uridine(1939) in 23S rRNA + S-adenosyl-L-methionine = 5-methyluridine(1939) in 23S rRNA + S-adenosyl-L-homocysteine + H(+)
- CmoB, tRNA-U34 carboxymethyltransferase CmoB (COG0500; EC 2.5.1.-): MSMEG_RS25590 (WP_011730463.1, 269 aa)
- CmoM, tRNA-U34 5-carboxymethoxyuridine methylase CmoM (COG2227; EC:2.1.1.-): MSMEG_RS02655 (WP_003891968.1, 275 aa), MSMEG_RS10035 (WP_011728128.1, 211 aa), MSMEG_RS11380 (WP_003893717.1, 261 aa), MSMEG_RS16685 (WP_011729062.1, 201 aa), MSMEG_RS19980 (WP_011729575.1, 278 aa), MSMEG_RS21945 (WP_011729910.1, 183 aa), MSMEG_RS22715 (WP_011730026.1, 200 aa), MSMEG_RS24960 (WP_011730362.1, 216 aa), MSMEG_RS25800 (WP_014878303.1, 260 aa), MSMEG_RS30075 (WP_029104596.1, 223 aa)
- TapT, tRNA-U47 aminocarboxypropyltransferase TapT (COG1187; EC:2.5.1.25): MSMEG_RS18125 (WP_003895185.1, 247 aa)
  a uridine in tRNA + S-adenosyl-L-methionine = a 3-[(3S)-3-amino-3-carboxypropyl]uridine in tRNA + S-methyl-5'-thioadenosine + H(+)
- TrmL, tRNA(Leu) C34 or U34 (ribose-2'-O)-methylase TrmL, contains SPOUT domain (COG0219; EC 2.1.1.207): MSMEG_RS07990 (WP_011727792.1, 154 aa)
  (1) cytidine(34) in tRNA + S-adenosyl-L-methionine = 2'-O-methylcytidine(34) in tRNA + S-adenosyl-L-homocysteine + H(+). (2) 5-carboxymethylaminomethyluridine(34) in tRNA(Leu) + S-adenosyl-L-methionine = 5-carboxymethylaminomethyl-2'-O-methyluridine(34) in tRNA(Leu) + S-adenosyl-L-homocysteine + H(+)
- TrmR, tRNA 5-hydroxyU34 O-methylase TrmR/YrrM (COG4122; EC 2.1.1.-): MSMEG_RS01100 (WP_011726755.1, 218 aa), MSMEG_RS01915 (WP_011726904.1, 244 aa), MSMEG_RS22870 (WP_003896140.1, 226 aa), MSMEG_RS24120 (WP_011730249.1, 225 aa), MSMEG_RS24470 (WP_003896481.1, 210 aa), MSMEG_RS31260 (WP_011731308.1, 223 aa)
- TruA, tRNA-U38,U39,U40 pseudouridine synthase TruA (COG0101; EC 5.4.99.12): MSMEG_RS07460 (WP_011727720.1, 291 aa)
  uridine(38/39/40) in tRNA = pseudouridine(38/39/40) in tRNA
- TruB, tRNA-U55 pseudouridine synthase TruB (COG0130; EC 5.4.99.25): MSMEG_RS12855 (WP_011728501.1, 303 aa)
  uridine(55) in tRNA = pseudouridine(55) in tRNA
Not found in this genome: TcdA (COG1179), Bud32 (COG3642), Pcc1 (COG2892), Trm11 (COG1041), MnmC (COG4121), MnmE (COG0486), MnmG (COG0445), QueA (COG0809), QueC (COG0603), QueD (COG0720), QueE (COG0602), QueFC (COG0780), CCA1 (COG1746), Cgi121 (COG1617), Pus10 (COG1258), SEN2 (COG1676), SelU (COG2603), Tan1 (COG1818), Thg1 (COG4021), TiaS (COG1571), TmcA (COG1444), TmcAL (COG1323), Trl1 (COG5324), Trm5 (COG2520), Trm7 (COG0293), TrmFO (COG1206), TrmJ (COG0565), Dcm (COG0270), TrmK (COG2384), TrmN6 (COG4123), TrmO (COG1720), TrmY (COG1901), Trm1 (COG1867), Trm10 (COG2419), Trm14 (COG0116), TruD (COG0585), Tyw1 (COG0731), Tyw3 (COG1590),  (COG2117)
